# beta-Lactam resistance - Mycolicibacterium gadium
KEGG pathway mgad01501
Organism: Mycolicibacterium gadium (Prokaryotes > Bacteria > Actinomycetota > Mycolicibacterium)
Derived from the reference map by orthology, which does not show that the pathway is active here.
Class: Human Diseases > Drug resistance: antimicrobial

Interactions and regulation (reference wiring, genes placed by orthology)
* MGAD_15900 [penP] inhibits beta-Lactam antibiotics.
* beta-Lactam antibiotics inhibits pbpB.

Genes
* MGAD_29060: glycosyl hydrolase [K01207; EC 3.2.1.52]
* MGAD_45680: glycosyl hydrolase [K01207; EC 3.2.1.52]
* MGAD_15900: beta-lactamase [K17836; EC 3.5.2.6]
* pbpB (MGAD_04680): penicillin-binding protein PbpB [K03587; EC 3.4.16.4]

Modules complete in this genome
* beta-Lactam resistance, Bla system (M00627)
